Glycerophospholipid metabolism in Calothrix sp. PCC 7507
Subsystem of KBase model GCF_000316575.1, a genome-scale metabolic model of Calothrix sp. PCC 7507. It holds 85 reactions and 12 genes.
The model file names no subsystems; reactions are grouped by the subsystem or pathway that their identifiers have in BiGG, VMH, KEGG or MetaCyc, so a group may be only a fragment of its pathway.

- H2O + 1-Acyl-sn-glycero-3-phosphoethanolamine hexadec-9-enoyl ⇌ H+ + Glycerophosphoethanolamine + hexadecenoate in the cytosol. Lysophospholipase L1 (2-acylglycerophosphoethanolamine, n-C16:1) (periplasm) (EC 3.1.1.5), encoded by CAL7507_RS15460.
- H2O + 2-Acyl-sn-glycero-3-phosphoethanolamine dodecanoyl ⇌ H+ + Glycerophosphoethanolamine + ddca in the cytosol. Lysophospholipase L2 (2-acylglycerophosphoethanolamine, n-C12:0) (EC 3.1.1.5), encoded by CAL7507_RS15460.
- H2O + L-2-Lysophosphatidylethanolamine ⇌ H+ + Glycerophosphoethanolamine + octadecenoate in the cytosol. Lysophospholipase L1 (2-acylglycerophosphoethanolamine, n-C18:1) (periplasm) (EC 3.1.1.5), encoded by CAL7507_RS15460.
- H2O + 2-Acyl-sn-glycero-3-phosphoethanolamine (n-C16:0) ⇌ H+ + Palmitate + Glycerophosphoethanolamine in the cytosol. Lysophospholipase L2 (2-acylglycerophosphoethanolamine, n-C16:0) (EC 3.1.1.5), encoded by CAL7507_RS15460.
- H2O + 1-hexadecanoyl-sn-glycerol 3-phosphate ⇌ 2 H+ + Glycerol-3-phosphate + Palmitate in the cytosol. Lysophospholipase L1 (2-acylglycerophosphotidate, n-C16:0) (periplasm) (EC 3.1.1.5), encoded by CAL7507_RS15460.
- H2O + 2-dodecanoyl-sn-glycerol 3-phosphate ⇌ 2 H+ + Glycerol-3-phosphate + ddca in the cytosol. Lysophospholipase L2 (2-acylglycerophosphotidate, n-C12:0) (EC 3.1.1.5), encoded by CAL7507_RS15460.
- H2O + 1-dodecanoyl-sn-glycerol 3-phosphate ⇌ H+ + Glycerol-3-phosphate + ddca in the cytosol. Lysophospholipase L1 (2-acylglycerophosphotidate, n-C12:0) (periplasm) (EC 3.1.1.5), encoded by CAL7507_RS15460.
- H2O + 2-octadec-11-enoyl-sn-glycerol 3-phosphate ⇌ 2 H+ + Glycerol-3-phosphate + octadecenoate in the cytosol. Lysophospholipase L2 (2-acylglycerophosphotidate, n-C18:1) (EC 3.1.1.5), encoded by CAL7507_RS15460.
- H2O + 1-octadec-11-enoyl-sn-glycerol 3-phosphate ⇌ 2 H+ + Glycerol-3-phosphate + octadecenoate in the cytosol. Lysophospholipase L1 (2-acylglycerophosphotidate, n-C18:1) (periplasm) (EC 3.1.1.5), encoded by CAL7507_RS15460.
- NADP + Glycerol-3-phosphate ⇌ NADPH + H+ + Glycerone-phosphate in the cytosol. sn-Glycerol-3-phosphate:NADP+ 2-oxidoreductase (EC 1.1.1.94), encoded by CAL7507_RS15090.
- NAD + Glycerol-3-phosphate ⇌ NADH + H+ + Glycerone-phosphate in the cytosol. sn-Glycerol-3-phosphate:NAD+ 2-oxidoreductase (EC 1.1.1.8, 1.1.1.94), encoded by CAL7507_RS15090.
- H+ + Glycerol-3-phosphate + Octadecanoyl-ACP → ACP + 1-octadecanoyl-sn-glycerol 3-phosphate in the cytosol. glycerol-3-phosphate acyltransferase (C18:0) (EC 2.3.1.15), encoded by CAL7507_RS15770 and CAL7507_RS27690.
- H2O + 1-octadecanoyl-sn-glycerol 3-phosphate ⇌ H+ + Glycerol-3-phosphate + ocdca in the cytosol. Lysophospholipase L1 (2-acylglycerophosphotidate, n-C18:0) (periplasm) (EC 3.1.1.5), encoded by CAL7507_RS15460.
- Glycerol-3-phosphate + CDP-1,2-dihexadecanoylglycerol ⇌ CMP + Phosphatidylglycerophosphate dihexadecanoyl in the cytosol. Phosphatidylglycerol synthase (n-C16:0) (EC 2.7.8.5), encoded by CAL7507_RS09960.
- Glycerol-3-phosphate + CDP-1,2-dioctadec-11-enoylglycerol ⇌ CMP + Phosphatidylglycerophosphate dioctadec-11-enoyl in the cytosol. Phosphatidylglycerol synthase (n-C18:1) (EC 2.7.8.5), encoded by CAL7507_RS09960.
- H2O + 2-octadecanoyl-sn-glycerol 3-phosphate ⇌ 2 H+ + Glycerol-3-phosphate + ocdca in the cytosol. Lysophospholipase L2 (2-acylglycerophosphotidate, n-C18:0) (EC 3.1.1.5), encoded by CAL7507_RS15460.
- H2O + 2-hexadec-9-enoyl-sn-glycerol 3-phosphate ⇌ 2 H+ + Glycerol-3-phosphate + hexadecenoate in the cytosol. Lysophospholipase L2 (2-acylglycerophosphotidate, n-C16:1) (EC 3.1.1.5), encoded by CAL7507_RS15460.
- Glycerol-3-phosphate + Dodecanoyl-ACP → ACP + 1-dodecanoyl-sn-glycerol 3-phosphate in the cytosol. glycerol-3-phosphate acyltransferase (C12:0) (EC 2.3.1.15), encoded by CAL7507_RS15770 and CAL7507_RS27690.
- H+ + Dodecanoyl-ACP + 1-dodecanoyl-sn-glycerol 3-phosphate → ACP + 1,2-didodecanoyl-sn-glycerol 3-phosphate in the cytosol. 1-tetradecanoyl-sn-glycerol 3-phosphate O-acyltransferase (n-C12:0) (EC 2.3.1.51), encoded by CAL7507_RS14310 and CAL7507_RS15785 and CAL7507_RS24825.
- CTP + 1,2-didodecanoyl-sn-glycerol 3-phosphate ⇌ PPi + H+ + CDP-1,2-didodecanoylglycerol in the cytosol. CDP-diacylglycerol synthetase (n-C12:0) (EC 2.7.7.41), encoded by CAL7507_RS03985.
- Glycerol-3-phosphate + CDP-1,2-didodecanoylglycerol ⇌ CMP + Phosphatidylglycerophosphate didodecanoyl in the cytosol. Phosphatidylglycerol synthase (n-C12:0) (EC 2.7.8.5), encoded by CAL7507_RS09960.
- ATP + 1,2-Diacyl-sn-glycerol didodecanoyl ⇌ ADP + 1,2-didodecanoyl-sn-glycerol 3-phosphate in the cytosol. diacylglycerol kinase (n-C12:0) (EC 2.7.1.107), encoded by CAL7507_RS28840.
- Glycerol-3-phosphate + CDP-1,2-dioctadecanoylglycerol ⇌ CMP + Phosphatidylglycerophosphate dioctadecanoyl in the cytosol. Phosphatidylglycerol synthase (n-C18:0) (EC 2.7.8.5), encoded by CAL7507_RS09960.
- H2O + Phosphatidylglycerophosphate dioctadecanoyl → Phosphate + H+ + Phosphatidylglycerol dioctadecanoyl in the cytosol. phosphatidylglycerol phosphate phosphatase (n-C18:0) (EC 3.1.3.27), no gene assigned.
- H2O + 2-hexadecanoyl-sn-glycerol 3-phosphate ⇌ 2 H+ + Glycerol-3-phosphate + Palmitate in the cytosol. Lysophospholipase L2 (2-acylglycerophosphotidate, n-C16:0) (EC 3.1.1.5), encoded by CAL7507_RS15460.
- Glycerol-3-phosphate + Myristoyl-ACP → ACP + 1-tetradecanoyl-sn-glycerol 3-phosphate in the cytosol. glycerol-3-phosphate acyltransferase (C14:0) (EC 2.3.1.15), encoded by CAL7507_RS15770 and CAL7507_RS27690.
- H+ + Myristoyl-ACP + 1-tetradecanoyl-sn-glycerol 3-phosphate → ACP + 1,2-ditetradecanoyl-sn-glycerol 3-phosphate in the cytosol. 1-tetradecanoyl-sn-glycerol 3-phosphate O-acyltransferase (n-C14:0) (EC 2.3.1.51), encoded by CAL7507_RS15785 and CAL7507_RS14310 and CAL7507_RS24825.
- CTP + 1,2-ditetradecanoyl-sn-glycerol 3-phosphate ⇌ PPi + H+ + CDP-1,2-ditetradecanoylglycerol in the cytosol. CDP-diacylglycerol synthetase (n-C14:0) (EC 2.7.7.41), encoded by CAL7507_RS03985.
- Glycerol-3-phosphate + CDP-1,2-ditetradecanoylglycerol ⇌ CMP + Phosphatidylglycerophosphate ditetradecanoyl in the cytosol. Phosphatidylglycerol synthase (n-C14:0) (EC 2.7.8.5), encoded by CAL7507_RS09960.
- ATP + 1,2-Diacyl-sn-glycerol ditetradecanoyl ⇌ ADP + 1,2-ditetradecanoyl-sn-glycerol 3-phosphate in the cytosol. diacylglycerol kinase (n-C14:0) (EC 2.7.1.107), encoded by CAL7507_RS28840.
- H2O + 1-tetradecanoyl-sn-glycerol 3-phosphate ⇌ H+ + Glycerol-3-phosphate + Myristic acid in the cytosol. Lysophospholipase L1 (2-acylglycerophosphotidate, n-C14:0) (periplasm) (EC 3.1.1.5), encoded by CAL7507_RS15460.
- 2 H+ + Glycerol-3-phosphate + Octadecenoyl-ACP → ACP + 1-octadec-11-enoyl-sn-glycerol 3-phosphate in the cytosol. glycerol-3-phosphate acyltransferase (C18:1) (EC 2.3.1.15), encoded by CAL7507_RS15770 and CAL7507_RS27690.
- H+ + Octadecenoyl-ACP + 1-octadec-11-enoyl-sn-glycerol 3-phosphate → ACP + 1,2-dioctadec-11-enoyl-sn-glycerol 3-phosphate in the cytosol. 1-octadec-7-enoyl-sn-glycerol 3-phosphate O-acyltransferase (n-C18:1) (EC 2.3.1.51), encoded by CAL7507_RS15785 and CAL7507_RS14310 and CAL7507_RS24825.
- ATP + 1,2-Diacyl-sn-glycerol dioctadec-11-enoyl ⇌ ADP + 1,2-dioctadec-11-enoyl-sn-glycerol 3-phosphate in the cytosol. diacylglycerol kinase (n-C18:1) (EC 2.7.1.107), encoded by CAL7507_RS28840.
- CTP + 1,2-dioctadec-11-enoyl-sn-glycerol 3-phosphate ⇌ PPi + H+ + CDP-1,2-dioctadec-11-enoylglycerol in the cytosol. CDP-diacylglycerol synthetase (n-C18:1) (EC 2.7.7.41), encoded by CAL7507_RS03985.
- Glycerol-3-phosphate + CDP-1,2-ditetradec-7-enoylglycerol ⇌ CMP + Phosphatidylglycerophosphate ditetradec-7-enoyl in the cytosol. Phosphatidylglycerol synthase (n-C14:1) (EC 2.7.8.5), encoded by CAL7507_RS09960.
- H2O + 2-tetradecanoyl-sn-glycerol 3-phosphate ⇌ 2 H+ + Glycerol-3-phosphate + Myristic acid in the cytosol. Lysophospholipase L2 (2-acylglycerophosphotidate, n-C14:0) (EC 3.1.1.5), encoded by CAL7507_RS15460.
- 2 H+ + Glycerol-3-phosphate + Tetradecenoyl-ACP → ACP + 1-tetradec-7-enoyl-sn-glycerol 3-phosphate in the cytosol. glycerol-3-phosphate acyltransferase (C14:1) (EC 2.3.1.15), encoded by CAL7507_RS15770 and CAL7507_RS27690.
- H2O + 1-tetradec-7-enoyl-sn-glycerol 3-phosphate → 2 H+ + Glycerol-3-phosphate + tetradecenoate in the cytosol. Lysophospholipase L1 (2-acylglycerophosphotidate, n-C14:1) (periplasm) (EC 3.1.1.5), encoded by CAL7507_RS15460.
- 2 H+ + Glycerol-3-phosphate + Hexadecenoyl-ACP → ACP + 1-hexadec-9-enoyl-sn-glycerol 3-phosphate in the cytosol. glycerol-3-phosphate acyltransferase (C16:1) (EC 2.3.1.15), encoded by CAL7507_RS15770 and CAL7507_RS27690.
- H+ + Hexadecenoyl-ACP + 1-hexadec-9-enoyl-sn-glycerol 3-phosphate → ACP + 1,2-dihexadec-9-enoyl-sn-glycerol 3-phosphate in the cytosol. 1-hexadec-7-enoyl-sn-glycerol 3-phosphate O-acyltransferase (n-C16:1) (EC 2.3.1.51), encoded by CAL7507_RS14310 and CAL7507_RS15785 and CAL7507_RS24825.
- CTP + 1,2-dihexadec-9-enoyl-sn-glycerol 3-phosphate ⇌ PPi + H+ + CDP-1,2-dihexadec-9-enoylglycerol in the cytosol. CDP-diacylglycerol synthetase (n-C16:1) (EC 2.7.7.41), encoded by CAL7507_RS03985.
- Glycerol-3-phosphate + CDP-1,2-dihexadec-9-enoylglycerol ⇌ CMP + Phosphatidylglycerophosphate dihexadec-9-enoyl in the cytosol. Phosphatidylglycerol synthase (n-C16:1) (EC 2.7.8.5), encoded by CAL7507_RS09960.
- ATP + 1,2-Diacyl-sn-glycerol dihexadec-9-enoyl ⇌ ADP + 1,2-dihexadec-9-enoyl-sn-glycerol 3-phosphate in the cytosol. diacylglycerol kinase (n-C16:1) (EC 2.7.1.107), encoded by CAL7507_RS28840.
- H2O + 1-hexadec-9-enoyl-sn-glycerol 3-phosphate ⇌ 2 H+ + Glycerol-3-phosphate + hexadecenoate in the cytosol. Lysophospholipase L1 (2-acylglycerophosphotidate, n-C16:1) (periplasm) (EC 3.1.1.5), encoded by CAL7507_RS15460.
- 2 H+ + Glycerol-3-phosphate + Palmitoyl-ACP → ACP + 1-hexadecanoyl-sn-glycerol 3-phosphate in the cytosol. glycerol-3-phosphate acyltransferase (C16:0) (EC 2.3.1.15), encoded by CAL7507_RS15770 and CAL7507_RS27690.
- H+ + Palmitoyl-ACP + 1-hexadecanoyl-sn-glycerol 3-phosphate → ACP + 1,2-dihexadecanoyl-sn-glycerol 3-phosphate in the cytosol. 1-hexadecanoyl-sn-glycerol 3-phosphate O-acyltransferase (n-C16:0) (EC 2.3.1.51), encoded by CAL7507_RS14310 and CAL7507_RS15785 and CAL7507_RS24825.
- ATP + 1,2-Diacyl-sn-glycerol dihexadecanoyl ⇌ ADP + 1,2-dihexadecanoyl-sn-glycerol 3-phosphate in the cytosol. diacylglycerol kinase (n-C16:0) (EC 2.7.1.107), encoded by CAL7507_RS28840.
- CTP + 1,2-dihexadecanoyl-sn-glycerol 3-phosphate ⇌ PPi + H+ + CDP-1,2-dihexadecanoylglycerol in the cytosol. CDP-diacylglycerol synthetase (n-C16:0) (EC 2.7.7.41), encoded by CAL7507_RS03985.
- H2O + 1-Acyl-sn-glycero-3-phosphoglycerol hexadec-9-enoyl ⇌ H+ + Glycerophosphoglycerol + hexadecenoate in the cytosol. Lysophospholipase L1 (2-acylglycerophosphoglycerol, n-C16:1) (periplasm) (EC 3.1.1.5), encoded by CAL7507_RS15460.
- H2O + Glycerophosphoglycerol → H+ + Glycerol-3-phosphate + Glycerol in the cytosol. Glycerophosphodiester phosphodiesterase (Glycerophosphoglycerol) (EC 3.1.4.46), encoded by CAL7507_RS12080 and CAL7507_RS03075.
- H2O + 2-Acyl-sn-glycero-3-phosphoglycerol dodecanoyl ⇌ H+ + ddca + Glycerophosphoglycerol in the cytosol. Lysophospholipase L2 (2-acylglycerophosphoglycerol, n-C12:0) (EC 3.1.1.5), encoded by CAL7507_RS15460.
- H2O + 1-Acyl-sn-glycero-3-phosphoethanolamine dodecanoyl ⇌ H+ + Glycerophosphoethanolamine + ddca in the cytosol. Lysophospholipase L1 (2-acylglycerophosphoethanolamine, n-C12:0) (periplasm) (EC 3.1.1.5), encoded by CAL7507_RS15460.
- H2O + 2-Acyl-sn-glycero-3-phosphoethanolamine octadec-11-enoyl ⇌ H+ + Glycerophosphoethanolamine + octadecenoate in the cytosol. Lysophospholipase L2 (2-acylglycerophosphoethanolamine, n-C18:1) (EC 3.1.1.5), encoded by CAL7507_RS15460.
- H2O + 2-Acyl-sn-glycero-3-phosphoethanolamine tetradecanoyl ⇌ H+ + Glycerophosphoethanolamine + Myristic acid in the cytosol. Lysophospholipase L2 (2-acylglycerophosphoethanolamine, n-C14:0) (EC 3.1.1.5), encoded by CAL7507_RS15460.
- H2O + 2-Acyl-sn-glycero-3-phosphoethanolamine (n-C18:0) ⇌ H+ + Glycerophosphoethanolamine + ocdca in the cytosol. Lysophospholipase L2 (2-acylglycerophosphoethanolamine, n-C18:0) (EC 3.1.1.5), encoded by CAL7507_RS15460.
- H2O + 1-Acyl-sn-glycero-3-phosphoethanolamine tetradecanoyl ⇌ H+ + Glycerophosphoethanolamine + Myristic acid in the cytosol. Lysophospholipase L1 (2-acylglycerophosphoethanolamine, n-C14:0) (periplasm) (EC 3.1.1.5), encoded by CAL7507_RS15460.
- H2O + Glycerophosphoethanolamine → H+ + Glycerol-3-phosphate + Aminoethanol in the cytosol. sn-Glycero-3-phosphoethanolamine glycerophosphohydrolase (EC 3.1.4.2, 3.1.4.46), encoded by CAL7507_RS03075 and CAL7507_RS12080.
- H2O + 1-Acyl-sn-glycero-3-phosphoethanolamine hexadecanoyl ⇌ H+ + Palmitate + Glycerophosphoethanolamine in the cytosol. Lysophospholipase L1 (2-acylglycerophosphoethanolamine, n-C16:0) (periplasm) (EC 3.1.1.5), encoded by CAL7507_RS15460.
- H2O + 1-Acyl-sn-glycero-3-phosphoglycerol hexadecanoyl ⇌ H+ + Palmitate + Glycerophosphoglycerol in the cytosol. Lysophospholipase L1 (2-acylglycerophosphoglycerol, n-C16:0) (periplasm) (EC 3.1.1.5), encoded by CAL7507_RS15460.
- H2O + 2-Acyl-sn-glycero-3-phosphoglycerol hexadecanoyl ⇌ H+ + Palmitate + Glycerophosphoglycerol in the cytosol. Lysophospholipase L2 (2-acylglycerophosphoglycerol, n-C16:0) (EC 3.1.1.5), encoded by CAL7507_RS15460.
- H2O + 1-Acyl-sn-glycero-3-phosphoglycerol octadecanoyl ⇌ H+ + ocdca + Glycerophosphoglycerol in the cytosol. Lysophospholipase L1 (2-acylglycerophosphoglycerol, n-C18:0) (periplasm) (EC 3.1.1.5), encoded by CAL7507_RS15460.
- H2O + 2-Acyl-sn-glycero-3-phosphoglycerol octadecanoyl ⇌ H+ + ocdca + Glycerophosphoglycerol in the cytosol. Lysophospholipase L2 (2-acylglycerophosphoglycerol, n-C18:0) (EC 3.1.1.5), encoded by CAL7507_RS15460.
- H2O + 1-Acyl-sn-glycero-3-phosphoglycerol tetradec-7-enoyl ⇌ H+ + Glycerophosphoglycerol + tetradecenoate in the cytosol. Lysophospholipase L1 (2-acylglycerophosphoglycerol, n-C14:1) (periplasm) (EC 3.1.1.5), encoded by CAL7507_RS15460.
- H2O + 2-Acyl-sn-glycero-3-phosphoglycerol tetradecanoyl ⇌ H+ + Glycerophosphoglycerol + Myristic acid in the cytosol. Lysophospholipase L2 (2-acylglycerophosphoglycerol, n-C14:0) (EC 3.1.1.5), encoded by CAL7507_RS15460.
- H2O + 2-Acyl-sn-glycero-3-phosphoglycerol octadec-11-enoyl ⇌ H+ + Glycerophosphoglycerol + octadecenoate in the cytosol. Lysophospholipase L2 (2-acylglycerophosphoglycerol, n-C18:1) (EC 3.1.1.5), encoded by CAL7507_RS15460.
- H2O + 1-Acyl-sn-glycero-3-phosphoglycerol dodecanoyl ⇌ H+ + ddca + Glycerophosphoglycerol in the cytosol. Lysophospholipase L1 (2-acylglycerophosphoglycerol, n-C12:0) (periplasm) (EC 3.1.1.5), encoded by CAL7507_RS15460.
- H2O + 1-Acyl-sn-glycero-3-phosphoglycerol tetradecanoyl ⇌ H+ + Glycerophosphoglycerol + Myristic acid in the cytosol. Lysophospholipase L1 (2-acylglycerophosphoglycerol, n-C14:0) (periplasm) (EC 3.1.1.5), encoded by CAL7507_RS15460.
- H2O + 1-Acyl-sn-glycero-3-phosphoglycerol octadec-11-enoyl ⇌ H+ + Glycerophosphoglycerol + octadecenoate in the cytosol. Lysophospholipase L1 (2-acylglycerophosphoglycerol, n-C18:1) (periplasm) (EC 3.1.1.5), encoded by CAL7507_RS15460.
- H2O + 2-Acyl-sn-glycero-3-phosphoglycerol hexadec-9-enoyl ⇌ H+ + Glycerophosphoglycerol + hexadecenoate in the cytosol. Lysophospholipase L2 (2-acylglycerophosphoglycerol, n-C16:1) (EC 3.1.1.5), encoded by CAL7507_RS15460.
- H2O + 2-Acyl-sn-glycero-3-phosphoethanolamine hexadec-9-enoyl ⇌ H+ + Glycerophosphoethanolamine + hexadecenoate in the cytosol. Lysophospholipase L2 (2-acylglycerophosphoethanolamine, n-C16:1) (EC 3.1.1.5), encoded by CAL7507_RS15460.
- H2O + 1-Acyl-sn-glycero-3-phosphoethanolamine tetradec-7-enoyl ⇌ H+ + Glycerophosphoethanolamine + tetradecenoate in the cytosol. Lysophospholipase L1 (2-acylglycerophosphoethanolamine, n-C14:1) (periplasm) (EC 3.1.1.5), encoded by CAL7507_RS15460.
- H+ + Tetradecenoyl-ACP + 1-tetradec-7-enoyl-sn-glycerol 3-phosphate → ACP + 1,2-ditetradec-7-enoyl-sn-glycerol 3-phosphate in the cytosol. 1-tetradec-7-enoyl-sn-glycerol 3-phosphate O-acyltransferase (n-C14:1) (EC 2.3.1.51), encoded by CAL7507_RS14310 and CAL7507_RS15785 and CAL7507_RS24825.
- ATP + 1,2-Diacyl-sn-glycerol ditetradec-7-enoyl ⇌ ADP + 1,2-ditetradec-7-enoyl-sn-glycerol 3-phosphate in the cytosol. diacylglycerol kinase (n-C14:1) (EC 2.7.1.107), encoded by CAL7507_RS28840.
- CTP + 1,2-ditetradec-7-enoyl-sn-glycerol 3-phosphate ⇌ PPi + H+ + CDP-1,2-ditetradec-7-enoylglycerol in the cytosol. CDP-diacylglycerol synthetase (n-C14:1) (EC 2.7.7.41), encoded by CAL7507_RS03985.
- 2 H+ + Octadecanoyl-ACP + 1-octadecanoyl-sn-glycerol 3-phosphate → ACP + 1,2-dioctadecanoyl-sn-glycerol 3-phosphate in the cytosol. 1-octadecanoyl-sn-glycerol 3-phosphate O-acyltransferase (n-C18:0) (EC 2.3.1.51), encoded by CAL7507_RS14310 and CAL7507_RS15785 and CAL7507_RS24825.
- CTP + 1,2-dioctadecanoyl-sn-glycerol 3-phosphate ⇌ PPi + H+ + CDP-1,2-dioctadecanoylglycerol in the cytosol. CDP-diacylglycerol synthetase (n-C18:0) (EC 2.7.7.41), encoded by CAL7507_RS03985.
- L-Serine + CDP-1,2-dioctadecanoylglycerol → CMP + 2 H+ + phosphatidylserine dioctadecanoyl in the cytosol. Phosphatidylserine syntase (n-C18:0) (EC 2.7.8.8), no gene assigned.
- 2 H+ + phosphatidylserine dioctadecanoyl → CO2 + phosphatidylethanolamine dioctadecanoyl in the cytosol. Phosphatidylserine decarboxylase (n-C18:0) (EC 4.1.1.65), no gene assigned.
- ATP + 1,2-Diacyl-sn-glycerol dioctadecanoyl ⇌ ADP + 1,2-dioctadecanoyl-sn-glycerol 3-phosphate in the cytosol. diacylglycerol kinase (n-C18:0) (EC 2.7.1.107), encoded by CAL7507_RS28840.
- H2O + Glycerophosphocholine → H+ + Glycerol-3-phosphate + Choline in the cytosol. sn-Glycero-3-phosphocholine glycerophosphohydrolase (EC 3.1.4.2, 3.1.4.46), encoded by CAL7507_RS12080 and CAL7507_RS03075.
- H2O + 2-Acyl-sn-glycero-3-phosphoglycerol tetradec-7-enoyl → H+ + Glycerophosphoglycerol + tetradecenoate in the cytosol. Lysophospholipase L2 (2-acylglycerophosphoglycerol, n-C14:1) (EC 3.1.1.5), encoded by CAL7507_RS15460.
- H2O + 2-Acyl-sn-glycero-3-phosphoethanolamine tetradec-7-enoyl → H+ + Glycerophosphoethanolamine + tetradecenoate in the cytosol. Lysophospholipase L2 (2-acylglycerophosphoethanolamine, n-C14:1) (EC 3.1.1.5), encoded by CAL7507_RS15460.
- H2O + H+ + L-2-Lysophosphatidylethanolamine → Glycerophosphoethanolamine + ocdca in the cytosol. Lysophospholipase L1 (2-acylglycerophosphoethanolamine, n-C18:0) (periplasm) (EC 3.1.1.5), encoded by CAL7507_RS15460.
- H2O + 2-tetradec-7-enoyl-sn-glycerol 3-phosphate → 2 H+ + Glycerol-3-phosphate + tetradecenoate in the cytosol. Lysophospholipase L2 (2-acylglycerophosphotidate, n-C14:1) (EC 3.1.1.5), encoded by CAL7507_RS15460.